UTP and CTP dephosphorylation II

Organism: Dioscorea rotundata
Source: DrotundataCyc enzyme list, placed on PMN pathways by enzyme name (computationally predicted pathway/genome database)

Identifier: PWY-7177
Synonyms: pyrimidine nucleotides dephosphorylation
Pathway class: UTP and CTP Dephosphorylation
Evidence in the reference record: computational

Summary (from the reference record of this pathway):
The key enzyme of this pathway is apyrase (EC 3.6.1.5, apyrase). Apyrases are active against both di- and triphosphate nucleotides (NDPs and NTPs) and hydrolyze NTPs to nucleotide monophosphates (NMPs) in two distinct successive phosphate-releasing steps, with NDPs as intermediates. They are widely distributed in eukaryotic cells from yeast [PMID 10409709] to mammals [PMID 9556635], but similar enzymes have also been reported in bacteria [PMID 15576788]. They differ from ATPases, which specifically hydrolyze ATP, by hydrolyzing both ATP and ADP (although the relative rates of ATP and ADP hydrolysis differ depending on the species) [PMID 8611638]. Apyrases can be divided into ecto-apyrases, in which the catalytic domain is outside the cell [PMID 7721538], and endo-apyrases, with the catalytic site inside the cell [PMID 8611638]. Ecto-apyrases participate in neurotransmission, blood platelet aggregation, and pressure regulation. Endo-apyrases are involved in protein glycosylation and sugar level control and in regulation of membrane integrity. Apyrases are well studied in lower [PMID 8703025, 10409709, 12686557] and higher eukaryotes [PMID 9364474, 11985621, 15122917, 16752921], and less so in plants [PMID 8579614, 17434987]. They appear to be absent from bacteria and archaea. Apyrases are involved in many functions, and the pathway may be utilized in different capacities depending on specific cases. One case that has been studied involves protein and lipid glycosylation within the Golgi apparatus. NDP-sugars are synthesized in the cytosol and translocated into the Golgi lumen via specific membrane carriers. After transfer of sugar residues to proteins and lipids by galactosyltransferases, the resulting NDPs is likely hydrolyzed by the apyrases to NMPs. In this way, the NDPs, which are highly inhibitory to galactosyltransferases, do not accumulate in the lumen of the Golgi apparatus. The NMPs then exit the Golgi lumen by exchange with new cytosolic NDP-sugars via an anti-porter [PMID 9204706, 10409709].

Reaction steps:
1. ATP + UTP + L-glutamine + H2O => 2 H+ + ADP + phosphate + CTP + L-glutamate (EC 6.3.4.2; CTPSYN-RXN)
   enzyme: CTP synthetase, encoded by DRNTG_09550, DRNTG_17356, DRNTG_29040, DRNTG_31065
2. 2 H2O + CTP => 2 H+ + 2 phosphate + CMP (EC 3.6.1.5; RXN-12200)
   no enzyme is linked to this step in the database
3. 2 H2O + UTP => 2 H+ + 2 phosphate + UMP (EC 3.6.1.5; RXN-12199)
   no enzyme is linked to this step in the database

Genes (4): DRNTG_09550, DRNTG_17356, DRNTG_29040, DRNTG_31065
